MapMan bin: Lipid metabolism > fatty acid biosynthesis > acetyl-CoA carboxylation > monomeric acetyl-CoA carboxylase
Species: Oryza sativa ssp. indica
Database: MapMan bin assignment (PLAZA 5.0)
Identifier: 5.1.3.1
Parent bin: Lipid metabolism > fatty acid biosynthesis > acetyl-CoA carboxylation

Genes assigned to this bin (2):
- OsR498G0510360200.01
- OsR498G1018548100.01
